Organism: Homo sapiens

Predicted complexes listed under this subunit:
DDX4, [this subunit] [hu.MAP3]
DTD2, RBSN, ACOT13, [this subunit] [hu.MAP]

Subunit: VPS45